A KEGG organism pathway
Organism: Leisingera aquaemixtae (Prokaryotes > Bacteria > Alphaproteobacteria > Leisingera)
The steps and any description are KEGG's general ones. This genome's genes are matched to them by orthology.

Reactions
- Palmitoyl-CoA => Hexadecanoic acid. Palmitoyl-CoA + H2O <=> CoA + Hexadecanoic acid (R01274, EC 3.1.2.2, 3.1.2.20, 3.1.2.-). Catalysed by acyl-CoA thioesterase I: R2C4_02770; acyl-CoA thioesterase II: R2C4_08940.

Name of this pathway: Biosynthesis of unsaturated fatty acids - Leisingera aquaemixtae
KEGG pathway laqu01040
Class: Metabolism > Lipid metabolism
